16S rRNA modification in Floricoccus penangensis ML061-4

Genome GCF_023704295.1 (Bacilli); 10 of 16 orthologous groups present.

- RsmA, 16S rRNA A1518 and A1519 N6-dimethyltransferase RsmA/KsgA/DIM1 (COG0030; EC 2.1.1.182): KIW23_RS01155 (WP_251315086.1, 294 aa)
  adenosine(1518)/adenosine(1519) in 16S rRNA + 4 S-adenosyl-L-methionine = N(6)-dimethyladenosine(1518)/N(6)-dimethyladenosine(1519) in 16S rRNA + 4 S-adenosyl-L-homocysteine + 4 H(+)
- RsmB, 16S rRNA C967 or C1407 C5-methylase, RsmB/RsmF family (COG0144; EC 2.1.1.176): KIW23_RS07570 (WP_251314426.1, 438 aa)
  cytidine(967) in 16S rRNA + S-adenosyl-L-methionine = 5-methylcytidine(967) in 16S rRNA + S-adenosyl-L-homocysteine + H(+)
- RsmC, 16S rRNA G1207 or 23S rRNA G1835 methylase RsmC/RlmG (COG2813; EC 2.1.1.172;EC 2.1.1.174): KIW23_RS05160 (WP_251315639.1, 199 aa)
  guanosine(1207) in 16S rRNA + S-adenosyl-L-methionine = N(2)-methylguanosine(1207) in 16S rRNA + S-adenosyl-L-homocysteine + H(+); guanosine(1835) in 23S rRNA + S-adenosyl-L-methionine = N(2)-methylguanosine(1835) in 23S rRNA + S-adenosyl-L-homocysteine + H(+)
- RsmE, 16S rRNA U1498 N3-methylase RsmE (COG1385; EC 2.1.1.193): KIW23_RS00695 (WP_251314992.1, 250 aa)
  uridine(1498) in 16S rRNA + S-adenosyl-L-methionine = N(3)-methyluridine(1498) in 16S rRNA + S-adenosyl-L-homocysteine + H(+)
- RsmG, 16S rRNA G527 N7-methylase RsmG (COG0357; EC 2.1.1.170): KIW23_RS08665 (WP_251314632.1, 237 aa)
  guanosine(527) in 16S rRNA + S-adenosyl-L-methionine = N(7)-methylguanosine(527) in 16S rRNA + S-adenosyl-L-homocysteine
- RmsH, 16S rRNA C1402 N4-methylase RsmH (COG0275; EC 2.1.1.199): KIW23_RS04140 (WP_251315478.1, 314 aa)
  cytidine(1402) in 16S rRNA + S-adenosyl-L-methionine = N(4)-methylcytidine(1402) in 16S rRNA + S-adenosyl-L-homocysteine + H(+)
- RsmI, 16S rRNA C1402 (ribose-2'-O) methylase RsmI (COG0313; EC 2.1.1.198): KIW23_RS02310 (WP_251315233.1, 290 aa)
  cytidine(1402) in 16S rRNA + S-adenosyl-L-methionine = 2'-O-methylcytidine(1402) in 16S rRNA + S-adenosyl-L-homocysteine + H(+)
- RimM, 16S rRNA maturation factor RimM (COG0806): KIW23_RS05620 (WP_070788043.1, 172 aa)
- RsuA, 16S rRNA U516 or 23S rRNA U2605 pseudouridylate synthase RsuA (COG1187; EC 5.4.99.19): KIW23_RS01720 (WP_251315155.1, 227 aa), KIW23_RS04090 (WP_070787157.1, 239 aa), KIW23_RS05495 (WP_251314124.1, 239 aa)
  uridine(516) in 16S rRNA = pseudouridine(516) in 16S rRNA
- YbeY, 16S rRNA maturation RNase YbeY (COG0319): KIW23_RS06550 (WP_070791432.1, 164 aa)
Not found in this genome: RsmD (COG0742), IMP4 (COG2136), Nop10 (COG2260), Tsr3 (COG2042), GAR1 (COG3277), RlmE (COG0293)
